# NTL8 targets

Organism: Arabidopsis thaliana
Source: PlantRegMap

Targets from ChIP-seq or literature (1):
FT

Transcription factor gene: AT2G27300
